Cytokine-cytokine receptor interaction - Phalacrocorax carbo (great cormorant)
KEGG pathway pcao04060
Organism: Phalacrocorax carbo (great cormorant) (Eukaryotes > Animals > Birds > other Neoaves)
Projected from a reference pathway through KEGG orthologs, so not all of it need apply to this organism.
Class: Environmental Information Processing > Signaling molecules and interaction

Cytokines are soluble extracellular proteins or glycoproteins that are crucial intercellular regulators and mobilizers of cells engaged in innate as well as adaptive inflammatory host defenses, cell growth, differentiation, cell death, angiogenesis, and development and repair processes aimed at the restoration of homeostasis. Cytokines are released by various cells in the body, usually in response to an activating stimulus, and they induce responses through binding to specific receptors on the cell surface of target cells. Cytokines can be grouped by structure into different families and their receptors can likewise be grouped.

## Interactions and regulation (reference wiring, genes placed by orthology)
- Key: -> activation, -| inhibition, => induced expression, =| repressed expression, --- binding, -+- dissociation, ..> indirect effect, -/- lost interaction, ... state change.
- IL6 -> IL6ST
- 104039528 [IFNA] -> the complex of IFNAR2 + IFNAR1
- 104050681 [CCL1] -> 104041633 [CCR8]/104042555 [CCR8]; ACKR4
- 104043809 [CCL19] -> ACKR4; CCR7
- 104049024 [CCL21] -> ACKR4; CCR7
- 104044191 [IL8] group (104044191 [IL8], 104051162 [IL8], 104051163 [IL8], 104051164 [IL8]) -> 104051411 [CXCR2]
- IL7 -> the complex of IL7R + IL2RG
- IL12A/IL12B -> 104045113 [IL12RB2]
- 104050721 [IFNB] -> the complex of IFNAR2 + IFNAR1
- IFNG -> the complex of IFNGR2/104052259 [IFNGR2] + IFNGR1
- FASLG -> TNFRSF6B; FAS
- TGFB2 is linked to the complex of TGFBR1 + TGFBR2/104043241 [TGFBR2] (relation type not given)
- TGFB3 is linked to the complex of TGFBR1 + TGFBR2/104043241 [TGFBR2] and TGFBR2/104043241 [TGFBR2] (relation type not given)
- BMP2/104046116 [BMP2] -> the complex of BMPR1A + ACVR2A; the complex of BMPR1A + ACVR2B; the complex of BMPR1A + BMPR2; the complex of ACVR2A + BMPR1B; the complex of BMPR1B + ACVR2B; the complex of BMPR2 + BMPR1B
- GDF5 -> the complex of BMPR1A + ACVR2A; the complex of BMPR1A + ACVR2B; the complex of BMPR1A + BMPR2; the complex of ACVR2A + BMPR1B; the complex of BMPR1B + ACVR2B; the complex of BMPR2 + BMPR1B
- 104041755 [CCL17] -> CCR4
- CCL5 -> CCR4
- IL15 -> the complex of IL2RG + IL2RB
- IL21 -> the complex of IL21R + IL2RG
- TNFSF15 -> TNFRSF6B
- GDF2 is linked to ACVR2A and BMPR2 (relation type not given)
- BMP10 is linked to ACVR2A and BMPR2 (relation type not given)
- BMP3 is linked to ACVR2B (relation type not given)
- 104042798 [CXCL13] -> CXCR5
- CXCL12 -> CXCR4; ACKR3
- IL18 -> the complex of IL18RAP + IL18R1
- GDF10 is linked to the complex of ACVR1B + ACVR2A (relation type not given)
- 104049245 [IL5] -> IL5RA
- IL17A -> IL17RA
- TNFSF11 -> TNFRSF11B; TNFRSF11A
- TNFSF8 -> TNFRSF8
- INHBA is linked to the complex of ACVR1B + ACVR2A and the complex of ACVR1B + ACVR2B (relation type not given)
- INHBB is linked to the complex of ACVR1B + ACVR2A, the complex of ACVR1B + ACVR2B, the complex of ACVR1C + ACVR2A and the complex of ACVR1C + ACVR2B (relation type not given)
- MSTN -> the complex of TGFBR1 + ACVR2B; the complex of ACVR1B + ACVR2B
- BMP5 -> the complex of ACVR2A + ACVR1; the complex of ACVR1 + ACVR2B; the complex of BMPR2 + ACVR1; the complex of BMPR1A + ACVR2A; the complex of BMPR1A + ACVR2B; the complex of BMPR1A + BMPR2; the complex of BMPR1B + ACVR2A; the complex of BMPR1B + ACVR2B; the complex of BMPR2 + BMPR1B
- BMP6 -> the complex of ACVR2A + ACVR1; the complex of ACVR1 + ACVR2B; the complex of BMPR2 + ACVR1; the complex of BMPR1A + ACVR2A; the complex of BMPR1A + ACVR2B; the complex of BMPR1A + BMPR2; the complex of BMPR1B + ACVR2A; the complex of BMPR1B + ACVR2B; the complex of BMPR2 + BMPR1B
- BMP7 -> the complex of ACVR2A + ACVR1; the complex of ACVR1 + ACVR2B; the complex of BMPR2 + ACVR1; the complex of BMPR1A + ACVR2A; the complex of BMPR1A + ACVR2B; the complex of BMPR1A + BMPR2; the complex of BMPR1B + ACVR2A; the complex of BMPR1B + ACVR2B; the complex of BMPR2 + BMPR1B
- 104051894 [XCL] -> XCR1
- 104049775 [IL17F] -> IL17RA
- CD40LG -> CD40
- GDF9 is linked to the complex of ACVR1B + BMPR2 (relation type not given)
- CCL20 -> CCR6
- 104041756 [CX3CL1] -> CX3CR1
- GH1 -> GHR
- PRL -> PRLR/104043862 [PRLR]
- 104041823 [IL20] -> the complex of 104051959 [IL20RA] + IL20RB; IL20RB
- IL22 -> IL10RB
- TNFSF13B -> TNFRSF17
- CSF1 -> CSF1R

## Genes
- 104050681: regakine-1-like [K05514]
- 104043809: C-C motif chemokine 19-like [K05512]
- 104049024: C-C motif chemokine 19-like [K16062]
- 104044152: C-C motif chemokine 3-like [K05408]
- 104043175: C-C motif chemokine 4 homolog isoform X1 [K12964]
- 104050534: C-C motif chemokine 4-like [K12964]
- 104041755: C-C motif chemokine 5-like [K21083]
- CCL5 (104040509): C-C motif chemokine 5 [K12499]
- CCL20 (104052622): C-C motif chemokine 20 [K14625]
- 104044191: interleukin-8-like [K10030]
- 104051162: interleukin-8 [K10030]
- 104051163: interleukin-8-like [K10030]
- 104051164: LOW QUALITY PROTEIN: interleukin-8-like [K10030]
- 104042798: interleukin-8-like [K10032]
- CXCL12 (104053721): stromal cell-derived factor 1 [K10031]
- CXCL14 (104047384): C-X-C motif chemokine 14 [K10033]
- 104051894: lymphotactin-like [K05507]
- 104041756: mucin-6-like [K05508]
- IL7 (104049147): uncharacterized protein LOC104049147 [K05431]
- IL15 (104045778): interleukin-15 [K05433]
- IL21 (104053719): interleukin-21 [K05434]
- 104049245: interleukin-5-like [K05428]
- GH1 (104046311): somatotropin [K05438]
- PRL (104042007): prolactin [K05439]
- IL6 (104042564): interleukin-6 [K05405]
- IL12A (104042903): interleukin-12 subunit alpha [K05406]
- IL12B (104053283): interleukin-12 subunit beta [K05425]
- 104041823: interleukin-20-like [K22667]
- IL22 (104047402): interleukin-22 [K05445]
- 104039528: interferon epsilon-like [K05414]
- 104050721: interferon-like [K05415]
- IFNG (104047403): interferon gamma [K04687]
- IL18 (104040362): interleukin-18 isoform X1 [K05482]
- IL17A (104049774): interleukin-17A-like [K05489]
- 104049775: interleukin-17F-like [K05494]
- IL17B (104053201): interleukin-17B [K05490]
- IL17D (104040675): interleukin-17D [K05492]
- CSF1 (104041091): macrophage colony-stimulating factor 1 [K05453]
- FASLG (104051447): tumor necrosis factor ligand superfamily member 6 [K04389]
- TNFSF15 (104053921): tumor necrosis factor ligand superfamily member 15-like [K05478]
- TNFSF10 (104053749): LOW QUALITY PROTEIN: tumor necrosis factor ligand superfamily member 10 [K04721]
- NGF (104050661): beta-nerve growth factor [K02582]
- TNFSF11 (104050873): tumor necrosis factor ligand superfamily member 11 [K05473]
- TNFSF8 (104051793): tumor necrosis factor ligand superfamily member 8 [K05471]
- CD40LG (104050620): CD40 ligand [K03161]
- TNFSF13B (104041650): tumor necrosis factor ligand superfamily member 13B [K05476]
- TGFB2 (104051839): transforming growth factor beta-2 [K13376]
- TGFB3 (104046269): transforming growth factor beta-3 [K13377]
- GDF2 (104047586): growth/differentiation factor 2 [K05503]
- BMP10 (104051391): bone morphogenetic protein 10 [K22670]
- BMP3 (104040439): bone morphogenetic protein 3 [K05496]
- GDF10 (104047587): bone morphogenetic protein 3B [K22674]
- MSTN (104047261): growth/differentiation factor 8 isoform X1 [K05497]
- INHBA (104041505): inhibin beta A chain [K04667]
- INHBB (104047868): inhibin beta B chain [K22687]
- GDF9 (104048326): growth/differentiation factor 9 [K22673]
- 104046824: inhibin beta C chain-like [K22688]
- 104046116: bone morphogenetic protein 7-like [K21283]
- BMP2 (104047620): bone morphogenetic protein 2 [K21283]
- GDF5 (104039498): growth/differentiation factor 5 [K04664]
- BMP5 (104049150): bone morphogenetic protein 5 [K04663]
- BMP6 (104053486): bone morphogenetic protein 6 [K16620]
- BMP7 (104046709): LOW QUALITY PROTEIN: bone morphogenetic protein 7-like [K16621]
- 104041633: C-C chemokine receptor type 8-like [K04183]
- 104042555: C-C chemokine receptor type 8-like [K04183]
- CCR9 (104050148): C-C chemokine receptor type 9 [K04184]
- ACKR4 (104046164): atypical chemokine receptor 4 [K04186]
- CCR7 (104048442): LOW QUALITY PROTEIN: C-C chemokine receptor type 7-like [K04182]
- CCR4 (104047929): C-C chemokine receptor type 4 [K04179]
- CCR6 (104046512): C-C chemokine receptor type 6 [K04181]
- 104051411: LOW QUALITY PROTEIN: C-X-C chemokine receptor type 2-like [K05050]
- CXCR5 (104052181): C-X-C chemokine receptor type 5 [K04190]
- CXCR4 (104041542): C-X-C chemokine receptor type 4 [K04189]
- ACKR3 (104050656): atypical chemokine receptor 3 [K04304]
- CXCR6 (104050145): C-X-C chemokine receptor type 6 [K04191]
- XCR1 (104042554): chemokine XC receptor 1 [K04193]
- CX3CR1 (104046752): CX3C chemokine receptor 1 [K04192]
- 104050893: uncharacterized protein LOC104050893 [K05068]
- IL2RB (104047662): interleukin-2 receptor subunit beta [K05069]
- IL2RG (104051643): cytokine receptor common subunit gamma-like [K05070]
- IL4R (104045250): interleukin-4 receptor subunit alpha [K05071]
- IL7R (104052382): interleukin-7 receptor subunit alpha [K05072]
- IL21R (104044546): interleukin-21 receptor [K05075]
- CRLF2 (104050945): cytokine receptor-like factor 2 [K05078]
- IL5RA (104050996): interleukin-5 receptor subunit alpha [K05067]
- 104040870: LOW QUALITY PROTEIN: granulocyte-macrophage colony-stimulating factor receptor subunit alpha-like [K05066]
- 104041736: LOW QUALITY PROTEIN: granulocyte-macrophage colony-stimulating factor receptor subunit alpha-like [K05066]
- IL13RA1 (104048573): interleukin-13 receptor subunit alpha-1 [K05076]
- IL13RA2 (104046496): interleukin-13 receptor subunit alpha-2 [K05077]
- GHR (104042390): growth hormone receptor [K05080]
- PRLR (104040662): prolactin receptor [K05081]
- 104043862: prolactin receptor-like [K05081]
- LEPR (104053897): LOW QUALITY PROTEIN: leptin receptor [K05062]
- IL6ST (104046321): interleukin-6 receptor subunit beta [K05060]
- 104045113: interleukin-12 receptor subunit beta-2-like [K05064]
- IL31RA (104040706): interleukin-31 receptor subunit alpha [K22630]
- CNTFR (104042558): ciliary neurotrophic factor receptor subunit alpha [K05059]
- LIFR (104050568): leukemia inhibitory factor receptor [K05058]
- OSMR (104044037): oncostatin-M-specific receptor subunit beta [K05057]
- IL10RA (104044065): interleukin-10 receptor subunit alpha-like [K05134]
- IL10RB (104043621): interleukin-10 receptor subunit beta [K05135]
- 104051959: interleukin-20 receptor subunit alpha-like [K05136]
- IL20RB (104045918): LOW QUALITY PROTEIN: interleukin-20 receptor subunit beta [K05137]
- IFNAR1 (104049745): interferon alpha/beta receptor 1 [K05130]
- IFNAR2 (104048759): interferon alpha/beta receptor 2 [K05131]
- IFNGR1 (104042236): interferon gamma receptor 1 [K05132]
- IFNGR2 (104044565): interferon gamma receptor 2-like [K05133]
- 104052259: LOW QUALITY PROTEIN: interferon alpha/beta receptor 1-like [K05133]
- IL1RL2 (104039648): interleukin-1 receptor-like 2 [K04386]
- IL1RAP (104045135): LOW QUALITY PROTEIN: interleukin-1 receptor accessory protein [K04723]
- IL1R1 (104041835): interleukin-1 receptor type 1 [K05172]
- IL18R1 (104049154): interleukin-18 receptor 1 [K05173]
- IL18RAP (104049163): interleukin-18 receptor accessory protein [K05174]
- IL33R (104041834): interleukin-1 receptor-like 1 isoform X1 [K05171]
- IL17RA (104046425): interleukin-17 receptor A [K05164]
- CD4 (104051592): T-cell surface glycoprotein CD4-like [K06454]
- CSF1R (104049360): LOW QUALITY PROTEIN: macrophage colony-stimulating factor 1 receptor [K05090; EC 2.7.10.1]
- TNFRSF1A (104051842): tumor necrosis factor receptor superfamily member 1A-like [K03158]
- TNFRSF1B (104039482): tumor necrosis factor receptor superfamily member 1B [K05141]
- TNFRSF6B (104043399): tumor necrosis factor receptor superfamily member 6B-like [K05143]
- FAS (104051511): tumor necrosis factor receptor superfamily member 6-like [K04390]
- TNFRSF21 (104047218): tumor necrosis factor receptor superfamily member 21 [K05157]
- EDAR (104047818): tumor necrosis factor receptor superfamily member EDAR isoform X1 [K05162]
- TNFRSF11B (104053602): tumor necrosis factor receptor superfamily member 11B [K05148]
- TNFRSF11A (104043732): tumor necrosis factor receptor superfamily member 11A [K05147]
- TNFRSF8 (104040524): tumor necrosis factor receptor superfamily member 8 [K05145]
- CD40 (104047557): tumor necrosis factor receptor superfamily member 5-like [K03160]
- TNFRSF4 (104049764): tumor necrosis factor receptor superfamily member 4 [K05142]
- TNFRSF18 (104049765): tumor necrosis factor receptor superfamily member 18-like [K05154]
- TNFRSF17 (104039884): tumor necrosis factor receptor superfamily member 17 [K05153]
- TNFRSF19 (104043951): tumor necrosis factor receptor superfamily member 19 [K05155]
- RELL2 (104040253): RELT-like protein 2 [K26541]
- RELL1 (104048473): RELT-like protein 1 [K26541]
- TGFBR1 (104049480): TGF-beta receptor type-1 [K04674; EC 2.7.11.30]
- TGFBR2 (104042866): TGF-beta receptor type-2 [K04388; EC 2.7.11.30]
- 104043241: TGF-beta receptor type-2-like [K04388; EC 2.7.11.30]
- ACVR2A (104048292): activin receptor type-2A [K04670; EC 2.7.11.30]
- BMPR2 (104045110): bone morphogenetic protein receptor type-2 [K04671; EC 2.7.11.30]
- ACVR2B (104051210): activin receptor type-2B [K13596; EC 2.7.11.30]
- ACVR1B (104053361): activin receptor type-1B isoform X1 [K13567; EC 2.7.11.30]
- ACVR1C (104044062): activin receptor type-1C [K13568; EC 2.7.11.30]
- ACVR1 (104040376): activin receptor type-1-like [K04675; EC 2.7.11.30]
- BMPR1A (104044395): bone morphogenetic protein receptor type-1A [K04673; EC 2.7.11.30]
- BMPR1B (104053465): bone morphogenetic protein receptor type-1B [K13578; EC 2.7.11.30]
